Heme O biosynthesis in Pseudomonas frederiksbergensis

Class: Porphyrin-containing compound metabolism. Proteins placed by automatic annotation (unreviewed entries).

Sub-pathway: heme O from protoheme
Step 1 of 1: heme o synthase (EC 2.5.1.141). Genes: cyoE (BLL42_13470, A0A1J0EKW4), cyoE (BLL42_18585, A0A1J0EP87), cyoE (BK666_22480, A0A423JYB3), cyoE (BK666_08685, A0A423K4Z6)
  heme b + (2E,6E)-farnesyl diphosphate + H2O = Fe(II)-heme o + diphosphate [RHEA:28070]
